Organism: Neisseria animaloris. Proteins placed by automatic annotation (unreviewed entries).

Sub-pathway: S-methyl-5-thio-alpha-D-ribose 1-phosphate from S-methyl-5'-thioadenosine (hydrolase route)
Step 1 of 2: adenosylhomocysteine nucleosidase (EC 3.2.2.9); methylthioadenosine nucleosidase (EC 3.2.2.16). Genes: mtnN (NCTC12227_01613, A0A1X3CGJ0)
  S-methyl-5'-thioadenosine + H2O = 5-(methylsulfanyl)-D-ribose + adenine [RHEA:13617]
  S-adenosyl-L-homocysteine + H2O = S-(5-deoxy-D-ribos-5-yl)-L-homocysteine + adenine [RHEA:17805]
  5'-deoxyadenosine + H2O = 5-deoxy-D-ribose + adenine [RHEA:29859]

Pathway: L-methionine biosynthesis via salvage pathway (amino-acid biosynthesis) in Neisseria animaloris.
